Organism: Amantichitinum ursilacus. Proteins placed by automatic annotation (unreviewed entries).

Member: 3-deoxy-8-phosphooctulonate synthase (EC 2.5.1.55). Genes: kdsA (WG78_17115, A0A0N0GLY2)
  D-arabinose 5-phosphate + phosphoenolpyruvate + H2O = 3-deoxy-alpha-D-manno-2-octulosonate-8-phosphate + phosphate [RHEA:14053]

Pathway: lipopolysaccharide biosynthesis (bacterial outer membrane biogenesis) in Amantichitinum ursilacus.
